# Other glycan degradation - Bacillus rugosus
KEGG pathway bry00511
Organism: Bacillus rugosus (Prokaryotes > Bacteria > Bacilli > Bacillus)
The steps and any description are KEGG's general ones. This genome's genes are matched to them by orthology.
Class: Metabolism > Glycan biosynthesis and metabolism

[Genes]
  M0696_04075: beta-galactosidase [K01190; EC 3.2.1.23]
  M0696_18150: glucosaminidase domain-containing protein [K23989; EC 3.2.1.96]
